Pyrimidine salvage in Haemophilus influenzae 477

Genome GCF_000931575.1 (Gammaproteobacteria); 9 of 11 orthologous groups present.

- Cdd, Cytidine deaminase (COG0295; EC 3.5.4.5): NTHI477_RS01550 (WP_042594047.1, 292 aa)
  (1) cytidine + H2O + H(+) = uridine + NH4(+). (2) 2'-deoxycytidine + H2O + H(+) = 2'-deoxyuridine + NH4(+)
- SsnA, Cytosine deaminase (COG0402; EC 3.5.4.1): NTHI477_RS04255 (WP_005631292.1, 330 aa)
  cytosine + H2O + H(+) = uracil + NH4(+)
- Upp, Uracil phosphoribosyltransferase (COG0035; EC 2.4.2.9): NTHI477_RS02060 (WP_042594257.1, 208 aa)
  UMP + diphosphate = 5-phospho-alpha-D-ribose 1-diphosphate + uracil
- PyrR, Uracil phosphoribosyltransferase (COG2065; EC 2.4.2.9): NTHI477_RS07795 (WP_005626142.1, 179 aa)
  UMP + diphosphate = 5-phospho-alpha-D-ribose 1-diphosphate + uracil
- Udk, Uridine kinase (COG0572; EC 2.7.1.48): NTHI477_RS05760 (WP_005654445.1, 213 aa)
  (1) uridine + ATP = UMP + ADP + H(+). (2) cytidine + ATP = CMP + ADP + H(+)
- NrdB, Ribonucleotide reductase beta subunit (COG0208; EC 1.17.4.1): NTHI477_RS02170 (WP_005659688.1, 376 aa)
  a 2'-deoxyribonucleoside 5'-diphosphate + [thioredoxin]-disulfide + H2O = a ribonucleoside 5'-diphosphate + [thioredoxin]-dithiol
- NrdA, Ribonucleotide reductase alpha subunit (COG0209; EC 1.17.4.1): NTHI477_RS02165 (WP_044330290.1, 756 aa)
  a 2'-deoxyribonucleoside 5'-diphosphate + [thioredoxin]-disulfide + H2O = a ribonucleoside 5'-diphosphate + [thioredoxin]-dithiol
- Tdk, Thymidine kinase (COG1435; EC 2.7.1.21): NTHI477_RS08130 (WP_005651950.1, 193 aa)
  thymidine + ATP = dTMP + ADP + H(+)
- Udp, Uridine phosphorylase (COG2820; EC 2.4.2.3): NTHI477_RS06555 (WP_044332367.1, 252 aa)
  uridine + phosphate = alpha-D-ribose 1-phosphate + uracil
Not found in this genome: DeoA (COG0213), URH1 (COG1957)
